Organism: Oxalobacter formigenes OXCC13. Proteins placed by automatic annotation (unreviewed entries).

Sub-pathway: malonyl-CoA from acetyl-CoA
Step 1 of 1: biotin carboxylase (EC 6.3.4.14). Genes: accC (OFBG_01575, C3XBH1)
  N(6)-biotinyl-L-lysyl-[protein] + hydrogencarbonate + ATP = N(6)-carboxybiotinyl-L-lysyl-[protein] + ADP + phosphate + H(+) [RHEA:13501]
Step 1 of 1: acetyl-CoA carboxytransferase (EC 2.1.3.15). Genes: accA (OFBG_00125, C3X7C1), accD (OFBG_01343, C3XAT9)
  N(6)-carboxybiotinyl-L-lysyl-[protein] + acetyl-CoA = N(6)-biotinyl-L-lysyl-[protein] + malonyl-CoA [RHEA:54728]

Pathway: malonyl-CoA biosynthesis (lipid metabolism) in Oxalobacter formigenes OXCC13.
